MapMan bin: Amino acid metabolism > biosynthesis > shikimate family > tryptophan > phosphoribosyanthranilate isomerase
Species: Coffea canephora
Database: MapMan bin assignment (PLAZA 5.0)
Identifier: 4.1.5.3.3
Parent bin: Amino acid metabolism > biosynthesis > shikimate family > tryptophan

Genes assigned to this bin (1):
- Cc02_g06410
